# remifentanil pharmacodynamics pathway

Organism: Sus scrofa
Source: Rat Genome Database Pathway Ontology annotations
Evidence codes: ISO sequence orthology

The pathway of remifentanil-target interaction and of the biochemical or physiological responses to drug. The drug is a synthetic opioid analgesic used in general anesthesia. Genetic variations can cause differences in the response of the organism to the drug.

Genes annotated directly: ISO from SMPDB (30):
HTR1A KCNIP2 KCND2 ATP1B3 SCN10A GRIN2A SLC6A3 ATP1B4 ADRA1A ATP1A1 ATP1A4 CACNB1 GRIN3A PCSK2 OPRM1 FXYD2 SCN1B GRIN1 POMC CHRNA4 ATP1A3 ATP1B2 DRD1 CACNA2D2 SLC6A4
SLC6A2 CACNA1A CHRNB2 ATP1A2 ATP1B1

Identifier: PW:0002363
Parent terms: is a remifentanil drug pathway
